One subsystem of EMBL GEMs Pseudothermotoga thermarum DSM 5069, a genome-scale metabolic model of Pseudothermotoga thermarum DSM 5069: 10 reactions and 6 genes.
The model file names no subsystems; reactions are grouped by the subsystem or pathway that their identifiers have in BiGG, VMH, KEGG or MetaCyc, so a group may be only a fragment of its pathway.

1. Alanyl aminopeptidase (cys-gly), EC 3.4.13.18
   Cys-Gly + H2O → L-Cysteine + Glycine  (cytosol)
   Genes: WP_013932692.1

2. Cysteine desulfurase
   L-Cysteine → L-Alanine + Sulfur  (cytosol)
   Genes: WP_013932692.1

3. Cysteine transaminase, EC 2.6.1.3
   2-Oxoglutarate + L-Cysteine ⇌ L-Glutamate + Mercaptopyruvate  (cytosol)

4. 3',5'-bisphosphate nucleotidase, EC 3.1.3.7
   H2O + Adenosine 3',5'-bisphosphate → AMP + Phosphate  (cytosol)

5. Sulfate adenyltransferase, EC 2.7.7.4
   ATP + GTP + H2O + Sulfate → Adenosine 5'-phosphosulfate + GDP + Phosphate + Diphosphate  (cytosol)
   Genes: WP_013932053.1

6. Adenylyl-sulfate kinase, EC 2.7.1.25
   Adenosine 5'-phosphosulfate + ATP → ADP + H+ + 3'-Phosphoadenylyl sulfate  (cytosol)

7. Serine O-acetyltransferase, EC 2.3.1.30
   Acetyl-CoA + L-Serine ⇌ O-Acetyl-L-serine + CoA  (cytosol)
   Genes: WP_013931401.1

8. Cysteine synthase, EC 2.5.1.65
   O-Acetyl-L-serine + Hydrogen sulfide → Acetate + L-Cysteine + H+  (cytosol)
   Genes: WP_013931572.1 or WP_013931574.1

9. O-acetyl-L-serine sulfhydrylase, EC 2.5.1.47
   O-Acetyl-L-serine + Thiosulfate → Acetate + S-Sulfo-L-cysteine  (cytosol)
   Genes: WP_013932021.1

10. S-sulfo-L-cysteine sulfite lyase
   2 Reduced glutathione + S-Sulfo-L-cysteine → L-Cysteine + Oxidized glutathione + H+ + Sulfite  (cytosol)

Subsystem: Cysteine Metabolism